Organism: Citrullus lanatus subsp. vulgaris cv. Charleston Gray
Source: WatermelonCyc enzyme list, placed on PMN pathways by enzyme name (computationally predicted pathway/genome database)

Reactions in order:
1. a palmitoleoyl-[acp] + a malonyl-[acp] + H+ => an (11Z)-3-oxooctadec-11-enoyl-[acp] + CO2 + a soluble [acyl-carrier protein] (EC 2.3.1.179)
   enzyme: 3-oxo-cis-vaccenoyl-[acp] synthase, encoded by CLCG03G014810
2. an (11Z)-3-oxooctadec-11-enoyl-[acp] + NADPH + H+ => a (3R,11Z)-3-hydroxyoctadec-11-enoyl-[acp] + NADP+ (EC 1.1.1.100)
   no enzyme is linked to this step in the database
3. a (3R,11Z)-3-hydroxyoctadec-11-enoyl-[acp] => a (2E,11Z)-octadeca-2,11-dienoyl-[acp] + H2O (EC 4.2.1.59)
   no enzyme is linked to this step in the database
4. a (2E,11Z)-octadeca-2,11-dienoyl-[acp] + NADH + H+ => a cis-vaccenoyl-[acp] + NAD+ (EC 1.3.1.9)
   no enzyme is linked to this step in the database
5. a cis-vaccenoyl-[acp] + H2O => cis-vaccenate + a soluble [acyl-carrier protein] + H+ (EC 3.1.2.14; location: periplasm (sensu Gram-negative Bacteria), cytosol)
   no enzyme is linked to this step in the database

Genes (1): CLCG03G014810

The pathway described above is: cis-vaccenate biosynthesis

Identifier: PWY-5973
Synonyms: cis vaccenic acid acid biosynthesis
Pathway class: Unsaturated Fatty Acid Biosynthesis
Linked pathways: a palmitoleoyl-[acp] -> palmitoleate biosynthesis I (from (5Z)-dodec-5-enoate); a cis-vaccenoyl-[acp] -> CDP-diacylglycerol biosynthesis II
Evidence in the reference record: experimental

Summary (from the reference record of this pathway):
The only unsaturated fatty acids found in Escherichia coli, palmitoleate and cis-vaccenate, comprise about one-half the fatty acid content of the organism. The proportion of unsaturated fatty acids is known to increase in Escherichia coli with lower growth temperature, a phenomenon found in most organisms that provides a mechanism for adjusting the lipid phase transition of the membrane phospholipids to differing temperatures. β-ketoacyl-ACP synthase II is the only enzyme that can catalyze the conversion of palmitoleate to cis-vaccenate, and is believed to play a major role in the thermal regulation of fatty acid composition of the membrane phospholipids of Escherichia coli [PMID 6988423]. β-ketoacyl-ACP synthase II is one of three β-ketoacyl-ACP synthases (KAS) in Escherichia coli: β-ketoacyl-ACP synthase I, β-ketoacyl-ACP synthase II and β-ketoacyl-ACP synthase III, encoded by fabB, fabF and fabH, respectively. It has been shown that β-ketoacyl-ACP synthase II is more active at low temperatures (relative to the overall rate of fatty acid synthesis) than at high temperatures [PMID 7002930]. This relative increase results in the production of cis-vaccenate rather than palmitoleate. Furthermore, because the former (but not the later) can be incorporated into both positions of sn-glycerol 3-phosphate, the synthesis of diunsaturated phospholipids occurs and the thermotrophic phase transition of the membrane phospholipids is lowered [PMID 6988423]. Some plant species such as Asclepias syriaca and Dolichandra unguis-cati (Doxantha unguis-cati L.) produce relatively high levels of palmitoleate and cis-vaccenate in their seed oils. The plastidal synthesis of cis-vaccenate from palmitoleate via KASII is thought to be similar to that of the Escherichia coli pathway (in [PMID 20943853]). KAS II enzymes (EC 2.3.1.179) have been characterized in Brassica napus [PMID 11442062] and Spinacia oleracea [PMID 6756317], and a NADH-dependent enoyl-ACP reductase (EC 1.3.1.9) has been characterized in these and several other plant species [PMID 6756317, 1912503, 7075600, 7125663].
